Pathway: Quorum sensing - Fusobacterium mortiferum
KEGG pathway fmo02024
Organism: Fusobacterium mortiferum (Prokaryotes > Bacteria > Fusobacteriota > Fusobacterium)
Projected from a reference pathway through KEGG orthologs, so not all of it need apply to this organism.
Class: Cellular Processes > Cellular community - prokaryotes

Quorum sensing (QS) is a regulatory system that allows bacteria to share information about cell density and adjust gene expression accordingly. All QS bacteria produce and release chemical signal molecules called autoinducers (AIs) that increase in concentration as a function of cell density. The most commonly studied AIs belong to one of the following three categories: acylated homoserine lactones, also referred to as AI-1, used by Gram-negative bacteria; peptide signals, used by Gram-positive bacteria; and AI-2, used by both Gram-negative and Gram-positive bacteria. QS can be divided into at least 4 steps: production of AIs by the bacterial cell; release of AIs, either actively or passively, into the surrounding environment; recognition of AIs by specific receptors; and leading to changes in gene regulation once they exceed a threshold concentration. The processes controlled by QS include virulence, competence, conjugation, antibiotic production, motility, sporulation, and biofilm formation.

Genes
* C4N19_11825: long-chain fatty acid--CoA ligase [K01897; EC 6.2.1.3]
* C4N19_11830: long-chain fatty acid--CoA ligase [K01897; EC 6.2.1.3]
* C4N19_05365: amino acid-binding protein [K01999]
* C4N19_09495: amino acid-binding protein [K01999]
* C4N19_12240: dipeptide/oligopeptide/nickel ABC transporter ATP-binding protein [K02031]
* C4N19_12235: ABC transporter ATP-binding protein [K02032]
* C4N19_09480: diguanylate phosphodiesterase [K02035]
* C4N19_12255: glutathione ABC transporter substrate-binding protein [K02035]
* C4N19_11690: ABC transporter ATP-binding protein [K02052]
* C4N19_06340: preprotein translocase subunit SecA [K03070; EC 7.4.2.8]
* secE (C4N19_01790): preprotein translocase subunit SecE [K03073]
* secG (C4N19_13285): preprotein translocase subunit SecG [K03075]
* C4N19_04340: signal recognition particle protein [K03106; EC 3.6.5.4]
* yajC (C4N19_04410): preprotein translocase subunit YajC [K03210]
* C4N19_08560: cyclic nucleotide-binding domain-containing protein [K10914]
* C4N19_10950: Crp/Fnr family transcriptional regulator [K10914]
* C4N19_12150: Crp/Fnr family transcriptional regulator [K10914]
* ribD (C4N19_04605): bifunctional diaminohydroxyphosphoribosylaminopyrimidine deaminase/5-amino-6-(5-phosphoribosylamino)uracil reductase RibD [K11752; EC 3.5.4.26, 1.1.1.193]
